CTP biosynthesis via de novo pathway in Spiroplasma floricola 23-6

Class: Pyrimidine metabolism. Proteins placed by automatic annotation (unreviewed entries).

Sub-pathway: UDP from UMP (UMPK route)
Step 1 of 1: UMP kinase (EC 2.7.4.22). Genes: pyrH (SFLOR_v1c02960, A0A2K8SD43)
  UMP + ATP = UDP + ADP [RHEA:24400]

Sub-pathway: CTP from UDP
Step 2 of 2: CTP synthase (glutamine hydrolyzing) (EC 6.3.4.2). Genes: pyrG (SFLOR_v1c11040, A0A2K8SH49)
  UTP + L-glutamine + ATP + H2O = CTP + L-glutamate + ADP + phosphate + 2 H(+) [RHEA:26426]
  L-glutamine + H2O = L-glutamate + NH4(+) [RHEA:15889]
  UTP + NH4(+) + ATP = CTP + ADP + phosphate + 2 H(+) [RHEA:16597]
